Organism: Arabidopsis thaliana
Source: MapMan bin assignment (MapMan store resource 532)

Genes assigned to this bin (2):
- AT4G33980 (uncharacterized protein)
- COR27 (cold regulated protein 27)

MapMan bin: Multi-process regulation > circadian clock system > night-time repressor (COR27)
Identifier: 27.1.10
Parent bin: Multi-process regulation > circadian clock system
